L-tryptophan degradation via kynurenine pathway in Notodromas monacha

Class: Amino-acid degradation. Proteins placed by automatic annotation (unreviewed entries).

Sub-pathway: L-kynurenine from L-tryptophan
Step 1 of 2: tryptophan 2,3-dioxygenase (EC 1.13.11.11). Genes: NMOB1V02_LOCUS4584 (A0A7R9BLQ5)
  L-tryptophan + O2 = N-formyl-L-kynurenine [RHEA:24536]
